# Protein homeostasis > protein quality control > ER Quality Control (ERQC) machinery > calnexin/calreticulin chaperone system > CNX-CRT cycle > lectin chaperone (CRT)

Organism: Sequoiadendron giganteum
Source: MapMan bin assignment (PLAZA 5.0)

Genes assigned to this bin (1):
- SEGI_25855

Identifier: 19.1.1.1.1.2
Parent bin: Protein homeostasis > protein quality control > ER Quality Control (ERQC) machinery > calnexin/calreticulin chaperone system > CNX-CRT cycle
